RNA processing > pre-mRNA splicing > spliceosome assembly and disassembly > Intron-Lariat Spliceosome (ILS) complex
Aquilegia oxysepala, MapMan bin assignment (PLAZA 5.0)

Identifier: 16.2.7.3
Parent bin: RNA processing > pre-mRNA splicing > spliceosome assembly and disassembly
Child terms with annotated genes: RNA processing > pre-mRNA splicing > spliceosome assembly and disassembly > Intron-Lariat Spliceosome (ILS) complex > component ILP1 (3); RNA processing > pre-mRNA splicing > spliceosome assembly and disassembly > Intron-Lariat Spliceosome (ILS) complex > component STIPL (3); RNA processing > pre-mRNA splicing > spliceosome assembly and disassembly > Intron-Lariat Spliceosome (ILS) complex > helicase component Prp43 (2)

RNA processing > pre-mRNA splicing > spliceosome assembly and disassembly > Intron-Lariat Spliceosome (ILS) complex > component ILP1 (3):
Aqoxy2G01512, Aqoxy5G02943, Aqoxy6G00799

RNA processing > pre-mRNA splicing > spliceosome assembly and disassembly > Intron-Lariat Spliceosome (ILS) complex > component STIPL (3):
Aqoxy1G02234, Aqoxy6G01663, Aqoxy2G00924

RNA processing > pre-mRNA splicing > spliceosome assembly and disassembly > Intron-Lariat Spliceosome (ILS) complex > helicase component Prp43 (2):
Aqoxy5G02706, Aqoxy2G02659
